Path2Models BMID000000142580: Methane metabolism
Organism: Thermus sp. CCB_US3_UF1
18 reactions and 34 genes.
The model assigns no subsystems; reactions are grouped by the KEGG pathway of their KEGG reaction, so a group may be only a fragment of its pathway. Arrows are two-way because the pipeline did not curate directions.

1. D-fructose-1,6-bisphosphate D-glyceraldehyde-3-phosphate-lyase (glycerone-phosphate-forming), EC 4.1.2.13
   D-fructofuranose 1,6-bisphosphate(4-) ⇌ D-glyceraldehyde 3-phosphate + glycerone phosphate  (intracellular)
   Genes: TCCBUS3UF1_20000
   KEGG R01068, R01070

2. ATP:D-fructose-6-phosphate 1-phosphotransferase, EC 2.7.1.11
   H(+) + D-fructofuranose 1,6-bisphosphate(4-) + ADP ⇌ ATP + beta-D-fructofuranose 6-phosphate(2-)  (intracellular)
   Genes: TCCBUS3UF1_22500 or TCCBUS3UF1_16590
   KEGG R00756, R04779

3. D-Fructose-1,6-bisphosphate 1-phosphohydrolase, EC 3.1.3.11
   H2O + D-fructofuranose 1,6-bisphosphate(4-) ⇌ beta-D-fructofuranose 6-phosphate(2-) + phosphate  (intracellular)
   Genes: TCCBUS3UF1_16590 or TCCBUS3UF1_22500
   KEGG R00762, R04780

4. Acetate:CoA ligase (AMP-forming), EC 6.2.1.1
   diphosphate(3-) + AMP + acetyl-CoA(4-) ⇌ CoA + acetate + ATP  (intracellular)
   Genes: TCCBUS3UF1_14960 or TCCBUS3UF1_8370 or TCCBUS3UF1_8380 or TCCBUS3UF1_8390
   KEGG R00235

5. phosphate:oxaloacetate carboxy-lyase (adding phosphate;phosphoenolpyruvate-forming), EC 4.1.1.31
   H(+) + oxaloacetate + phosphate ⇌ CO(2) + H2O + phosphoenolpyruvate  (intracellular)
   Genes: TCCBUS3UF1_10880 or TCCBUS3UF1_520
   KEGG R00345

6. Formate:NAD+ oxidoreductase, EC 1.2.1.2
   formate + NAD(+) ⇌ NADH(2-) + CO(2)  (intracellular)
   Genes: TCCBUS3UF1_11960
   KEGG R00519

7. pyruvate:ferredoxin 2-oxidoreductase (CoA-acetylating), EC 1.2.7.-, 1.2.7.1
   H(+) + CO(2) + reduced ferredoxin + acetyl-CoA(4-) ⇌ CoA + oxidized ferredoxin + pyruvate  (intracellular)
   Genes: TCCBUS3UF1_11200 or TCCBUS3UF1_11210 or TCCBUS3UF1_20200 or TCCBUS3UF1_20450 or TCCBUS3UF1_20460 or TCCBUS3UF1_2680 or TCCBUS3UF1_2690 or TCCBUS3UF1_11800
   KEGG R01196

8. ATP:pyruvate,water phosphotransferase, EC 2.7.9.2
   H2O + pyruvate + ATP ⇌ 2 H(+) + AMP + phosphoenolpyruvate + phosphate  (intracellular)
   Genes: TCCBUS3UF1_5440 or TCCBUS3UF1_11470 or TCCBUS3UF1_40
   KEGG R00199

9. 2-phospho-D-glycerate hydro-lyase (phosphoenolpyruvate-forming), EC 4.2.1.11
   H2O + phosphoenolpyruvate ⇌ 2-phospho-D-glycerate  (intracellular)
   Genes: TCCBUS3UF1_30
   KEGG R00658

10. 2-Phospho-D-glycerate 2,3-phosphomutase, EC 5.4.2.1, 5.4.2.4
   3-phospho-D-glycerate ⇌ 2-phospho-D-glycerate  (intracellular)
   Genes: TCCBUS3UF1_1500 or TCCBUS3UF1_18030 or TCCBUS3UF1_21380 or TCCBUS3UF1_22090 or TCCBUS3UF1_880
   KEGG R01518

11. formate:NADP+ oxidoreductase, EC 1.2.1.2, 1.2.1.43
   formate + NADP(+) ⇌ CO(2) + NADPH  (intracellular)
   Genes: TCCBUS3UF1_11960
   KEGG R00134

12. (S)-malate:NAD+ oxidoreductase, EC 1.1.1.299, 1.1.1.37, 1.1.1.38
   H(+) + NADH(2-) + oxaloacetate ⇌ NAD(+) + (S)-malate  (intracellular)
   Genes: TCCBUS3UF1_8010
   KEGG R00342

13. 3-Phospho-D-glycerate:NAD+ 2-oxidoreductase, EC 1.1.1.95
   H(+) + NADH(2-) + 3-phospho-hydroxypyruvate ⇌ 3-phospho-D-glycerate + NAD(+)  (intracellular)
   Genes: TCCBUS3UF1_12550
   KEGG R01513

14. D-Glycerate:NAD+ 2-oxidoreductase, EC 1.1.1.26, 1.1.1.29, 1.1.1.79, 1.1.1.81
   H(+) + NADH(2-) + 3-hydroxypyruvate ⇌ D-glycerate + NAD(+)  (intracellular)
   Genes: TCCBUS3UF1_17210
   KEGG R01388

15. (R)-2-phospho-3-sulfolactate phosphohydrolase, EC 3.1.3.71
   (2R)-2-O-phosphonato-3-sulfonatolactate(4-) + H2O ⇌ (R)-3-sulfolactate + phosphate  (intracellular)
   Genes: TCCBUS3UF1_17130
   KEGG R05789

16. L-Serine:glyoxylate aminotransferase, EC 2.6.1.45
   L-serine + glyoxylate ⇌ glycine + 3-hydroxypyruvate  (intracellular)
   Genes: TCCBUS3UF1_19850 or TCCBUS3UF1_5210
   KEGG R00588

17. 5,10-Methylenetetrahydrofolate:glycine hydroxymethyltransferase, EC 2.1.2.1
   (6R)-5,10-methylenetetrahydrofolate + H2O + glycine ⇌ L-serine + (6S)-5,6,7,8-tetrahydrofolate  (intracellular)
   Genes: TCCBUS3UF1_5210 or TCCBUS3UF1_7810
   KEGG R00945

18. 5,10-methylenetetrahydromethanopterin:glycine hydroxymethyltransferase, EC 2.1.2.-, 2.1.2.1
   H2O + glycine + 5,10-methylenetetrahydromethanopterin(3-) ⇌ L-serine + 5,6,7,8-tetrahydromethanopterin(3-)  (intracellular)
   Genes: TCCBUS3UF1_5210
   KEGG R09099